UMP biosynthesis via de novo pathway in Mycolicibacterium aurum

Class: Pyrimidine metabolism. Proteins placed by automatic annotation (unreviewed entries).

Sub-pathway: (S)-dihydroorotate from bicarbonate
Step 1 of 3: carbamoyl-phosphate synthase (glutamine-hydrolyzing) (EC 6.3.5.5); glutaminase (EC 3.5.1.2). Genes: carA (NCTC10437_02504, A0A3S4RSJ1)
  hydrogencarbonate + L-glutamine + 2 ATP + H2O = carbamoyl phosphate + L-glutamate + 2 ADP + phosphate + 2 H(+) [RHEA:18633]
  L-glutamine + H2O = L-glutamate + NH4(+) [RHEA:15889]
Step 1 of 3: carbamoyl-phosphate synthase (glutamine-hydrolyzing) (EC 6.3.5.5); carbamoyl-phosphate synthase (ammonia) (EC 6.3.4.16). Genes: carB (NCTC10437_02505, A0A3S4TA76)
  hydrogencarbonate + L-glutamine + 2 ATP + H2O = carbamoyl phosphate + L-glutamate + 2 ADP + phosphate + 2 H(+) [RHEA:18633]
  hydrogencarbonate + NH4(+) + 2 ATP = carbamoyl phosphate + 2 ADP + phosphate + 2 H(+) [RHEA:18029]
Step 2 of 3: aspartate carbamoyltransferase (EC 2.1.3.2). Genes: pyrB (NCTC10437_02501, A0A3S5EJD5)
  carbamoyl phosphate + L-aspartate = N-carbamoyl-L-aspartate + phosphate + H(+) [RHEA:20013]
Step 3 of 3: dihydroorotase (EC 3.5.2.3). Genes: pyrC (NCTC10437_02502, A0A448IPX5)
  (S)-dihydroorotate + H2O = N-carbamoyl-L-aspartate + H(+) [RHEA:24296]

Sub-pathway: orotate from (S)-dihydroorotate (quinone route)
Step 1 of 1: dihydroorotate dehydrogenase (quinone) (EC 1.3.5.2). Genes: pyrD (NCTC10437_03378, A0A448IUT5)
  (S)-dihydroorotate + a quinone = orotate + a quinol [RHEA:30187]

Sub-pathway: UMP from orotate
Step 1 of 2: orotate phosphoribosyltransferase (EC 2.4.2.10). Genes: pyrE (NCTC10437_05503, A0A448J1H5)
  orotidine 5'-phosphate + diphosphate = orotate + 5-phospho-alpha-D-ribose 1-diphosphate [RHEA:10380]
Step 2 of 2: orotidine-5'-phosphate decarboxylase (EC 4.1.1.23). Genes: pyrF (NCTC10437_02506, A0A448IPZ3)
  orotidine 5'-phosphate + H(+) = UMP + CO2 [RHEA:11596]
